Vesicle trafficking > post-Golgi trafficking > clathrin coated vesicle (CCV) machinery > AP-3 cargo adaptor complex > medium subunit mu (AP3M)
Tripterygium wilfordii, MapMan bin assignment (PLAZA 5.0)

Identifier: 22.3.1.4.3
Parent bin: Vesicle trafficking > post-Golgi trafficking > clathrin coated vesicle (CCV) machinery > AP-3 cargo adaptor complex

Genes assigned to this bin (1):
- TWI56G0596
